Disease: primary ovarian insufficiency 2A
Species: Mus musculus
Database: Rat Genome Database disease ontology annotations
Description: A primary ovarian insufficiency that has material basis in mutation in the DIAPH2 gene on chromosome Xq22.
Identifier: DOID:0080858
Synonyms: DIAPH2-RELATED CONDITION; POF2A; premature ovarian failure 2A
Parent terms: is a X-linked dominant disease; is a primary ovarian insufficiency
Evidence codes: ISO sequence orthology

Genes annotated directly (1):
- Diaph2 (diaphanous related formin 2): ISO from CTD; ISO from OMIM; ISO from ClinVar PMID:25741868
